Glycolysis in Knoellia subterranea KCTC 19937

Class: Carbohydrate degradation. Proteins placed by automatic annotation (unreviewed entries).

Sub-pathway: D-glyceraldehyde 3-phosphate and glycerone phosphate from D-glucose
Step 3 of 4: diphosphate--fructose-6-phosphate 1-phosphotransferase (EC 2.7.1.90). Genes: pfp (N803_09765, A0A0A0JKX9)
  beta-D-fructose 6-phosphate + diphosphate = beta-D-fructose 1,6-bisphosphate + phosphate + H(+) [RHEA:13613]
Step 4 of 4: fructose-bisphosphate aldolase (EC 4.1.2.13). Genes: N803_04835 (A0A0A0JHF8)
  beta-D-fructose 1,6-bisphosphate = D-glyceraldehyde 3-phosphate + dihydroxyacetone phosphate [RHEA:14729]

Sub-pathway: D-glyceraldehyde 3-phosphate from glycerone phosphate
Step 1 of 1: triose-phosphate isomerase (EC 5.3.1.1). Genes: tpiA (N803_08605, A0A0A0JSZ8)
  D-glyceraldehyde 3-phosphate = dihydroxyacetone phosphate [RHEA:18585]

Sub-pathway: pyruvate from D-glyceraldehyde 3-phosphate
Step 2 of 5: phosphoglycerate kinase (EC 2.7.2.3). Genes: pgk (N803_08610, A0A0A0JRT7)
  (2R)-3-phosphoglycerate + ATP = (2R)-3-phospho-glyceroyl phosphate + ADP [RHEA:14801]
Step 3 of 5: phosphoglycerate mutase (2,3-diphosphoglycerate-dependent) (EC 5.4.2.11); phosphoglycerate mutase (2,3-diphosphoglycerate-independent) (EC 5.4.2.12). Genes: gpmA (N803_03810, A0A0A0JKM0)
  (2R)-2-phosphoglycerate = (2R)-3-phosphoglycerate [RHEA:15901]
Step 4 of 5: phosphopyruvate hydratase (EC 4.2.1.11). Genes: eno (N803_04360, A0A0A0JI91)
  (2R)-2-phosphoglycerate = phosphoenolpyruvate + H2O [RHEA:10164]
Step 5 of 5: pyruvate kinase (EC 2.7.1.40). Genes: N803_08855 (A0A0A0JNT3)
  pyruvate + ATP = phosphoenolpyruvate + ADP + H(+) [RHEA:18157]
